Organism: Eucalyptus grandis
Source: MapMan bin assignment (PLAZA 5.0)

Genes assigned to this bin (1):
- LOC104415539 (UDP-N-acetylglucosamine transferase subunit ALG13 homolog)

MapMan bin: Protein modification > glycosylation > N-linked glycosylation > dolichol-phosphate-linked oligosaccharide precursor assembly > ALG13-ALG14 UDP-N-acetylglucosamine transferase heterodimer > catalytic component ALG13
Identifier: 18.1.1.4.2.1
Parent bin: Protein modification > glycosylation > N-linked glycosylation > dolichol-phosphate-linked oligosaccharide precursor assembly > ALG13-ALG14 UDP-N-acetylglucosamine transferase heterodimer
